One subsystem of EMBL GEMs Alicyclobacillus macrosporangiidus CPP55, a genome-scale metabolic model of Alicyclobacillus macrosporangiidus CPP55: 4 reactions and 10 genes.
The model file names no subsystems; reactions are grouped by the subsystem or pathway that their identifiers have in BiGG, VMH, KEGG or MetaCyc, so a group may be only a fragment of its pathway.

reaction | equation | compartment | EC | gene rule | PMID
Gamma-hydroxybutyrate dehydrogenase (NADPH) | H+ + Nicotinamide adenine dinucleotide phosphate - reduced + Succinic semialdehyde ⇌ Gamma-hydroxybutyrate + Nicotinamide adenine dinucleotide phosphate | cytosol | 1.1.1.-, 1.1.1. | WP_051662835.1 | -
Isobutyryl-CoA mutase | Butanoyl-CoA ⇌ Isobutyryl-CoA | cytosol | 5.4.99.13 | WP_029420226.1 and WP_029420227.1 | -
Inositol 2-dehydrogenase | Myo-Inositol + Nicotinamide adenine dinucleotide → H+ + Nicotinamide adenine dinucleotide - reduced + 2-Inosose | cytosol | 1.1.1.18 | WP_029421364.1 or WP_029422364.1 or WP_051663345.1 | -
3-oxoacid CoA-transferase (Succinyl-CoA: acetoacetate) | Acetoacetate + Succinyl-CoA → Acetoacetyl-CoA + Succinate | cytosol | 2.8.3.5 | WP_029421188.1 or (WP_029420024.1 and WP_029420025.1) or (WP_029421188.1 and WP_029421189.1) | -

Genes: WP_051662835.1, WP_029420226.1, WP_029420227.1, WP_029421364.1, WP_029422364.1, WP_051663345.1, WP_029421188.1, WP_029420024.1, WP_029420025.1, WP_029421189.1

Subsystem: Central Metabolism